Pathway: Glycine, serine and threonine metabolism - Streptococcus rubneri
KEGG pathway srun00260
Organism: Streptococcus rubneri (Prokaryotes > Bacteria > Bacilli > Streptococcus)
Genes are placed on KEGG's reference pathway by orthology. The organism may not use every step.
Only part of this genome's gene assignments is listed here.
Class: Metabolism > Amino acid metabolism

Threonine biosynthesis, aspartate => homoserine => threonine (module M00018, complete in this genome)
Step 1: L-Aspartate => 4-Phospho-L-aspartate. ATP + L-Aspartate <=> ADP + 4-Phospho-L-aspartate (R00480, EC 2.7.2.4). Catalysed by aspartate kinase: LPB404_02810.
Step 2: 4-Phospho-L-aspartate => L-Aspartate 4-semialdehyde. L-Aspartate 4-semialdehyde + Orthophosphate + NADP+ <=> 4-Phospho-L-aspartate + NADPH + H+ (R02291, EC 1.2.1.11). Catalysed by aspartate-semialdehyde dehydrogenase: LPB404_05500.
Step 3: L-Aspartate 4-semialdehyde <=> L-Homoserine. L-Homoserine + NAD+ <=> L-Aspartate 4-semialdehyde + NADH + H+ (R01773, EC 1.1.1.3). Catalysed by homoserine dehydrogenase: LPB404_06760. Alternatively: L-Homoserine + NADP+ <=> L-Aspartate 4-semialdehyde + NADPH + H+ (R01775, EC 1.1.1.3). Catalysed by homoserine dehydrogenase: LPB404_06760.
Step 4: L-Homoserine => O-Phospho-L-homoserine. ATP + L-Homoserine <=> ADP + O-Phospho-L-homoserine (R01771, EC 2.7.1.39). Catalysed by homoserine kinase: thrB (LPB404_06755).
Step 5: O-Phospho-L-homoserine => L-Threonine. O-Phospho-L-homoserine + H2O <=> L-Threonine + Orthophosphate (R01466, EC 4.2.3.1). Catalysed by threonine synthase: thrC (LPB404_01510).

Further reactions
  Glycine <=> L-Serine. 5,10-Methylenetetrahydrofolate + Glycine + H2O <=> Tetrahydrofolate + L-Serine (R00945, EC 2.1.2.1). Catalysed by glycine hydroxymethyltransferase: LPB404_05700.
  L-Serine => Pyruvate. L-Serine <=> Pyruvate + Ammonia (R00220, EC 4.3.1.17, 4.3.1.19). Catalysed by L-serine dehydratase: sdaAB (LPB404_00680), sdaAA (LPB404_00685); threonine dehydratase: ilvA (LPB404_02675).
  Dihydrolipoylprotein => Lipoylprotein. Dihydrolipoylprotein + NAD+ <=> Lipoylprotein + NADH + H+ (R03815, EC 1.8.1.4). Catalysed by dihydrolipoyl dehydrogenase: lpdA (LPB404_05585).
  L-Allothreonine => L-2-Amino-3-oxobutanoic acid. L-Allothreonine + NADP+ <=> L-2-Amino-3-oxobutanoic acid + NADPH + H+ (R10851, EC 1.1.1.381). Catalysed by 3-hydroxy acid dehydrogenase / malonic semialdehyde reductase: LPB404_08400.
  L-Threonine => 2-Oxobutanoate. L-Threonine <=> 2-Oxobutanoate + Ammonia (R00996, EC 4.3.1.19). Catalysed by threonine dehydratase: ilvA.
  L-Serine => L-Tryptophan. L-Serine + Indoleglycerol phosphate <=> L-Tryptophan + D-Glyceraldehyde 3-phosphate + H2O (R02722, EC 4.2.1.20). Catalysed by tryptophan synthase alpha chain: trpA (LPB404_06870); tryptophan synthase beta chain: trpB (LPB404_03455), trpB (LPB404_06875).
  D-Glycerate => 2-Phospho-D-glycerate. D-Glycerate + ATP <=> 2-Phospho-D-glycerate + ADP (R08572, EC 2.7.1.165). Catalysed by glycerate 2-kinase: LPB404_07105.
  2-Phospho-D-glycerate <=> 3-Phospho-D-glycerate (R01518, EC 5.4.2.11). Catalysed by 2,3-bisphosphoglycerate-dependent phosphoglycerate mutase: LPB404_03640.

Modules complete in this genome
  Threonine biosynthesis, aspartate => homoserine => threonine (M00018)
